Peroxisome - Hippoglossus hippoglossus (Atlantic halibut)
KEGG pathway hhip04146
Organism: Hippoglossus hippoglossus (Atlantic halibut) (Eukaryotes > Animals > Fishes > other Teleostei)
Derived from the reference map by orthology, which does not show that the pathway is active here.
Class: Cellular Processes > Transport and catabolism

Interactions and regulation (reference wiring, genes placed by orthology)
Key: -> activation, -| inhibition, => induced expression, =| repressed expression, --- binding, -+- dissociation, ..> indirect effect, -/- lost interaction, ... state change.
pex1 is linked to pex6 (relation type not given)
pex6 is linked to pex26 (relation type not given)
pex7 is linked to pex5la/pex5/pex5lb (relation type not given)
pex5la/pex5/pex5lb is linked to pex14 (relation type not given)
pex13 is linked to pex14 (relation type not given)

Genes
idh1 (117755303): isocitrate dehydrogenase [NADP] cytoplasmic [K00031; EC 1.1.1.42]
117756635: isocitrate dehydrogenase [NADP], mitochondrial [K00031; EC 1.1.1.42]
idh2 (117763372): isocitrate dehydrogenase [NADP], mitochondrial [K00031; EC 1.1.1.42]
xdh (117772694): xanthine dehydrogenase/oxidase isoform X1 [K00106; EC 1.17.1.4, 1.17.3.2]
acox3 (117752100): peroxisomal acyl-coenzyme A oxidase 3 [K00232; EC 1.3.3.6]
acox1 (117752235): peroxisomal acyl-coenzyme A oxidase 1 isoform X1 [K00232; EC 1.3.3.6]
ddo (117755540): D-aspartate oxidase [K00272; EC 1.4.3.1]
117767689: D-amino-acid oxidase-like [K00273; EC 1.4.3.3]
pipox (117772802): peroxisomal sarcosine oxidase isoform X1 [K00306; EC 1.5.3.1, 1.5.3.7]
117775952: peroxisomal N(1)-acetyl-spermine/spermidine oxidase-like [K00308; EC 1.5.3.13]
117775953: peroxisomal N(1)-acetyl-spermine/spermidine oxidase-like isoform X1 [K00308; EC 1.5.3.13]
phyh (117757548): phytanoyl-CoA dioxygenase, peroxisomal [K00477; EC 1.14.11.18]
zgc:154046 (117767415): carnitine O-acetyltransferase [K00624; EC 2.3.1.7]
cratb (117770114): carnitine O-acetyltransferase b [K00624; EC 2.3.1.7]
crata (117771415): carnitine O-acetyltransferase [K00624; EC 2.3.1.7]
gnpat (117758437): dihydroxyacetone phosphate acyltransferase isoform X1 [K00649; EC 2.3.1.42]
si:ch73-21k16.5 (117758860): dihydroxyacetone phosphate acyltransferase [K00649; EC 2.3.1.42]
117761208: bile acid-CoA:amino acid N-acyltransferase-like isoform X1 [K00659; EC 2.3.1.65, 3.1.2.27, 3.1.2.2]
agps (117755476): alkyldihydroxyacetonephosphate synthase, peroxisomal [K00803; EC 2.5.1.26]
agxta (117760295): alanine--glyoxylate and serine--pyruvate aminotransferase a [K00830; EC 2.6.1.44, 2.6.1.45, 2.6.1.51]
agxtb (117778676): alanine--glyoxylate and serine--pyruvate aminotransferase b [K00830; EC 2.6.1.44, 2.6.1.45, 2.6.1.51]
mvk (117768397): mevalonate kinase [K00869; EC 2.7.1.36]
mlycd (117763480): malonyl-CoA decarboxylase, mitochondrial [K01578; EC 4.1.1.9]
hmgcl (117756118): hydroxymethylglutaryl-CoA lyase, mitochondrial [K01640; EC 4.1.3.4]
hmgcll1 (117775992): 3-hydroxy-3-methylglutaryl-CoA lyase, cytoplasmic [K01640; EC 4.1.3.4]
amacr (117771839): alpha-methylacyl-CoA racemase [K01796; EC 5.1.99.4]
acsl5 (117753162): long-chain-fatty-acid--CoA ligase 5 [K01897; EC 6.2.1.3]
acsl1a (117766160): long-chain-fatty-acid--CoA ligase 1a isoform X1 [K01897; EC 6.2.1.3]
acsl2 (117768584): long-chain-fatty-acid--CoA ligase 1 [K01897; EC 6.2.1.3]
117768944: long-chain-fatty-acid--CoA ligase 1-like isoform X1 [K01897; EC 6.2.1.3]
acsl4a (117769084): long-chain-fatty-acid--CoA ligase 4 [K01897; EC 6.2.1.3]
acsl3a (117773454): long-chain-fatty-acid--CoA ligase 3a [K01897; EC 6.2.1.3]
acsl6 (117773986): long-chain-fatty-acid--CoA ligase 6 isoform X1 [K01897; EC 6.2.1.3]
acsl3b (117778293): long-chain-fatty-acid--CoA ligase 3b [K01897; EC 6.2.1.3]
nudt13 (117753468): nucleoside diphosphate-linked moiety X motif 13 isoform X1 [K03426; EC 3.6.1.22]
nudt12 (117768447): peroxisomal NADH pyrophosphatase NUDT12 [K03426; EC 3.6.1.22]
cat (117763812): catalase [K03781; EC 1.11.1.6]
sod2 (117758117): superoxide dismutase [Mn], mitochondrial [K04564; EC 1.15.1.1]
sod1 (117774510): superoxide dismutase [Cu-Zn] [K04565; EC 1.15.1.1]
abcd1 (117765233): ATP-binding cassette sub-family D member 1 [K05675; EC 7.6.2.4]
117757592: ATP-binding cassette sub-family D member 2-like [K05676; EC 7.6.2.4]
abcd3a (117753619): ATP-binding cassette sub-family D member 3a isoform X1 [K05677; EC 7.6.2.4]
abcd4 (117758165): ATP-binding cassette sub-family D member 4 isoform X1 [K05678; EC 7.6.2.8]
117777368: peroxisomal carnitine O-octanoyltransferase-like isoform X1 [K05940; EC 2.3.1.137]
pex2 (117754231): peroxin-2 [K06664; EC 2.3.2.27, 2.3.2.36]
acaa1 (117764182): 3-ketoacyl-CoA thiolase, peroxisomal [K07513; EC 2.3.1.16]
ehhadh (117755359): peroxisomal bifunctional enzyme [K07514; EC 4.2.1.17, 1.1.1.35, 5.3.3.8]
pecr (117778958): peroxisomal trans-2-enoyl-CoA reductase [K07753; EC 1.3.1.38]
117754205: very long-chain acyl-CoA synthetase-like [K08746; EC 6.2.1.-, 6.2.1.3]
117754211: very long-chain acyl-CoA synthetase-like [K08746; EC 6.2.1.-, 6.2.1.3]
zgc:101540 (117762996): hsFATP2a_ACSVL_like domain-containing protein [K08746; EC 6.2.1.-, 6.2.1.3]
117762997: very long-chain acyl-CoA synthetase-like [K08746; EC 6.2.1.-, 6.2.1.3]
scp2a (117778154): non-specific lipid-transfer protein [K08764; EC 2.3.1.176]
dhrs4 (117779302): dehydrogenase/reductase SDR family member 4 [K11147; EC 1.1.-.-]
prdx5 (117774063): peroxiredoxin-5, mitochondrial [K11187; EC 1.11.1.24]
hao2 (117755291): hydroxyacid oxidase 2 isoform X1 [K11517; EC 1.1.3.15]
hao1 (117767015): hydroxyacid oxidase 1 isoform X1 [K11517; EC 1.1.3.15]
acot8 (117760955): acyl-coenzyme A thioesterase 8 [K11992; EC 3.1.2.27]
hacl1 (117777286): 2-hydroxyacyl-CoA lyase 1 [K12261; EC 4.1.2.63]
hsd17b4 (117768550): peroxisomal multifunctional enzyme type 2 [K12405; EC 1.1.1.-, 4.2.1.107, 4.2.1.119]
ech1 (117773318): delta(3,5)-Delta(2,4)-dienoyl-CoA isomerase, mitochondrial [K12663; EC 5.3.3.21]
decr2 (117753122): peroxisomal 2,4-dienoyl-CoA reductase isoform X1 [K13237; EC 1.3.1.124]
pmvk (117776639): phosphomevalonate kinase [K13273; EC 2.7.4.2]
prdx2 (117771266): peroxiredoxin-2 [K13279; EC 1.11.1.24]
prdx1 (117778165): peroxiredoxin-1 [K13279; EC 1.11.1.24]
117776832: glutathione S-transferase kappa 1-like [K13299; EC 2.5.1.18]
pex3 (117758675): peroxin-3 [K13336]
pex19 (117778835): peroxin-19 [K13337]
pex1 (117770452): peroxin-1 [K13338; EC 3.6.4.-]
pex6 (117763605): peroxin-6 [K13339; EC 3.6.4.-]
pex26 (117757193): peroxin-26 [K13340]
pex7 (117758756): peroxin-7 [K13341]
pex5la (117760377): peroxin-5 [K13342]
pex5 (117776783): peroxin-5 [K13342]
pex5lb (117777836): peroxin-5 [K13342]
pex14 (117764394): peroxin-14 [K13343]
pex13 (117775296): peroxin-13 [K13344]
pex12 (117765967): peroxin-12 [K13345]
pex10 (117765154): peroxin-10 [K13346; EC 2.3.2.27]
pxmp2 (117767693): peroxisomal membrane protein 2 [K13347]
mpv17 (117758006): protein Mpv17 [K13348]
mpv17l2 (117760630): protein Mpv17 [K13348]
mpv17l (117765865): Mpv17-like protein [K13349]
si:ch211-120k19.1 (117776410): Mpv17-like protein [K13349]
117778955: Mpv17-like protein [K13349]
pxmp4 (117761476): peroxisomal membrane protein 4 [K13350]
pex11b (117771134): peroxin-11B [K13352]
pex11g (117760451): peroxin-11C [K13353]
slc25a17l (117765711): solute carrier family 25 (peroxisomal adenine nucleotide transporter), member 17 [K13354]
slc25a17 (117766671): solute carrier family 25 (peroxisomal adenine nucleotide transporter), member 17 [K13354]
nudt19 (117759241): nucleoside diphosphate-linked moiety X motif 19 [K13355; EC 3.6.1.77]
si:dkey-97m3.1 (117756997): fatty acyl-CoA reductase 1 isoform X1 [K13356; EC 1.2.1.84]
far1 (117762971): fatty acyl-CoA reductase 1 isoform X1 [K13356; EC 1.2.1.84]
nudt7 (117762854): peroxisomal coenzyme A diphosphatase NUDT7 [K17879; EC 3.6.1.77]
